N(7)-methylguanine-tRNA biosynthesis in Mycoplasma leachii PG50

Class: tRNA modification. Proteins placed by automatic annotation (unreviewed entries).

Member: tRNA (guanine(46)-N(7))-methyltransferase (EC 2.1.1.33). Genes: trmB (MSB_A0792, E4PSJ3)
  guanosine(46) in tRNA + S-adenosyl-L-methionine = N(7)-methylguanosine(46) in tRNA + S-adenosyl-L-homocysteine [RHEA:42708]
